Organism: Flavihumibacter petaseus NBRC 106054. Proteins placed by automatic annotation (unreviewed entries).

Sub-pathway: AMP from IMP
Step 1 of 2: adenylosuccinate synthase (EC 6.3.4.4). Genes: purA (FPE01S_04_02580, A0A0E9N6P1)
  IMP + L-aspartate + GTP = N(6)-(1,2-dicarboxyethyl)-AMP + GDP + phosphate + 2 H(+) [RHEA:15753]
Step 2 of 2: adenylosuccinate lyase (EC 4.3.2.2). Genes: purB (FPE01S_02_08110, A0A0E9N2X6)
  (2S)-2-[5-amino-1-(5-phospho-beta-D-ribosyl)imidazole-4-carboxamido]succinate = 5-amino-1-(5-phospho-beta-D-ribosyl)imidazole-4-carboxamide + fumarate [RHEA:23920]
  N(6)-(1,2-dicarboxyethyl)-AMP = fumarate + AMP [RHEA:16853]

Pathway: AMP biosynthesis via de novo pathway (purine metabolism) in Flavihumibacter petaseus NBRC 106054.
